Organism: Colletotrichum sublineola. Proteins placed by automatic annotation (unreviewed entries).

Sub-pathway: acetyl-CoA from acetate
Step 1 of 2: acetate kinase (EC 2.7.2.1). Genes: CSUB01_08763 (A0A066Y2I4)
  acetate + ATP = acetyl phosphate + ADP [RHEA:11352]

Pathway: acetyl-CoA biosynthesis (metabolic intermediate biosynthesis) in Colletotrichum sublineola.
